Ligand: K7UBK6
Organism: Zea mays

Receptors in cell-cell communication lists:
1. A0A1D6E610: listed by PlantPhoneDB; from orthologs
2. A0A1D6E615: listed by PlantPhoneDB; from orthologs
3. A0A1D6L824: listed by PlantPhoneDB; from orthologs
4. A0A317YDP4: listed by PlantPhoneDB; from orthologs
5. A0A317YGZ7: listed by PlantPhoneDB; from orthologs
6. A0A3L6DCB3: listed by PlantPhoneDB; from orthologs
7. A0A3L6DCT9: listed by PlantPhoneDB; from orthologs
8. A0A3L6DIG4: listed by PlantPhoneDB; from orthologs
9. A0A3L6EN50: listed by PlantPhoneDB; from orthologs
10. A0A3L6F8V5: listed by PlantPhoneDB; from orthologs
11. A0A3L6FSD5: listed by PlantPhoneDB; from orthologs
12. A0A3L6FYS1: listed by PlantPhoneDB; from orthologs
13. A0A3L6FZ42: listed by PlantPhoneDB; from orthologs
14. A0A3L6G2Z7: listed by PlantPhoneDB; from orthologs
15. B4F8T7: listed by PlantPhoneDB; from orthologs
16. B6SYA6: listed by PlantPhoneDB; from orthologs
17. C0P4E2: listed by PlantPhoneDB; from orthologs
18. C0PH58: listed by PlantPhoneDB; from orthologs
19. C4J0D3: listed by PlantPhoneDB; from orthologs
20. LOC100191439: listed by PlantPhoneDB; from orthologs
21. LOC100193715: listed by PlantPhoneDB; from orthologs
22. LOC100281741: listed by PlantPhoneDB; from orthologs
23. LOC103633057: listed by PlantPhoneDB; from orthologs
24. LOC103639167: listed by PlantPhoneDB; from orthologs
25. LOC103645929: listed by PlantPhoneDB; from orthologs
26. LOC103646216: listed by PlantPhoneDB; from orthologs
27. WAK17 (Wall-associated receptor kinase 17): listed by PlantPhoneDB; from orthologs